# C5-Branched dibasic acid metabolism - Streptomyces xanthophaeus
KEGG pathway sxt00660
Organism: Streptomyces xanthophaeus (Prokaryotes > Bacteria > Actinomycetota > Streptomyces)
Derived from the reference map by orthology, which does not show that the pathway is active here.
Class: Metabolism > Carbohydrate metabolism

[Isoleucine biosynthesis, pyruvate => 2-oxobutanoate (module M00535, partly present)]
Step 1: Pyruvate => (R)-2-Methylmalate. Reaction R07399. No gene is listed for this step.
Step 2: (R)-2-Methylmalate <=> 2-Methylmaleate. (R)-2-Methylmalate <=> 2-Methylmaleate + H2O (R03896, EC 4.2.1.35). Catalysed by 3-isopropylmalate/(R)-2-methylmalate dehydratase large subunit: leuC (KPP03845_105296); 3-isopropylmalate/(R)-2-methylmalate dehydratase small subunit: leuD (KPP03845_105297).
Step 3: 2-Methylmaleate <=> D-erythro-3-Methylmalate. 2-Methylmaleate + H2O <=> D-erythro-3-Methylmalate (R03898, EC 4.2.1.35). Catalysed by 3-isopropylmalate/(R)-2-methylmalate dehydratase large subunit: leuC; 3-isopropylmalate/(R)-2-methylmalate dehydratase small subunit: leuD.
Step 4: D-erythro-3-Methylmalate <=> 2-Oxobutanoate. 2-Oxobutanoate + CO2 + NADH + H+ <=> D-erythro-3-Methylmalate + NAD+ (R00994, EC 1.1.1.85). Catalysed by 3-isopropylmalate dehydrogenase: leuB (KPP03845_105265).

[Further reactions]
- Pyruvate => (S)-2-Acetolactate. (S)-2-Acetolactate + CO2 <=> 2 Pyruvate (R00226, EC 2.2.1.6). Catalysed by acetolactate synthase I/II/III large subunit: ilvB (KPP03845_102921), ilvB1 (KPP03845_105244); acetolactate synthase I/III small subunit: ilvH (KPP03845_105245).
- L-threo-3-Methylaspartate <=> L-Glutamate (R00262, EC 5.4.99.1). Catalysed by methylaspartate mutase sigma subunit: glmS_4 (KPP03845_104839), glmS_5 (KPP03845_105815); methylaspartate mutase epsilon subunit: glmE_1 (KPP03845_104838), glmE_2 (KPP03845_105814).
- Itaconate <=> Itaconyl-CoA. ATP + Itaconate + CoA <=> ADP + Orthophosphate + Itaconyl-CoA (R02404, EC 6.2.1.5). Catalysed by succinyl-CoA synthetase alpha subunit: sucD (KPP03845_104603); succinyl-CoA synthetase beta subunit: sucC (KPP03845_104602).
- (3S)-Citramalyl-CoA <=> Itaconyl-CoA. (3S)-Citramalyl-CoA <=> Itaconyl-CoA + H2O (R02491, EC 4.2.1.56). Catalysed by itaconyl-CoA hydratase: mch (KPP03845_200131).
